# Vesicle trafficking > retrograde trafficking > Coat protein I (COPI) coatomer machinery > coat protein recruiting > ARF-GTPase activities > ARF-GTPase (ARFB1)

Organism: Oryza sativa Japonica Group
Source: MapMan bin assignment (MapMan store resource 541)

Genes assigned to this bin (4):
LOC107276116, LOC4328177, LOC4330422, LOC4349518

Identifier: 22.2.1.2.1.2
Parent bin: Vesicle trafficking > retrograde trafficking > Coat protein I (COPI) coatomer machinery > coat protein recruiting > ARF-GTPase activities
